Polypeptide chain elongation in Pedobacter changchengzhani

Class: Protein biosynthesis. Proteins placed by automatic annotation (unreviewed entries).

Other members. Genes: efp (EZJ43_04235, A0A4R5MNJ3)
